Tricarboxylic acid cycle in Pseudoselenomonas caprae

Class: Carbohydrate metabolism. Proteins placed by automatic annotation (unreviewed entries).

Sub-pathway: succinate from succinyl-CoA (ligase route)
Step 1 of 1: succinate--CoA ligase (ADP-forming) (EC 6.2.1.5); succinate--CoA ligase (GDP-forming) (EC 6.2.1.4). Genes: sucC (FZ041_07770, A0A5D6WN34), sucD (FZ041_07765, A0A5D6WQ61)
  succinate + ATP + CoA = succinyl-CoA + ADP + phosphate [RHEA:17661]
  GTP + succinate + CoA = succinyl-CoA + GDP + phosphate [RHEA:22120]
